LCE1E
Organism: Homo sapiens
Evidence: text mining, prediction, high-throughput screens or automatic expansion of pathway diagrams; not curated as such by hand
Identifier: Q5T753
Protein name: Late cornified envelope protein 1E

Text-mined or predicted regulation:
1. Transcription factors without a cited paper, each regulates transcription of LCE1E: STAT1 [PAZAR, DoRothEA confidence D]